Methylglyoxal Metabolism in Methylomonas denitrificans FJG1
Subsystem of EMBL GEMs Methylomonas denitrificans FJG1, a genome-scale metabolic model of Methylomonas denitrificans FJG1. It holds 3 reactions and 3 genes.
The model file names no subsystems; reactions are grouped by the subsystem or pathway that their identifiers have in BiGG, VMH, KEGG or MetaCyc, so a group may be only a fragment of its pathway.

1. Methylglyoxal synthase, EC 4.2.3.3
   Dihydroxyacetone phosphate -> Methylglyoxal + Phosphate  (cytosol)
   Genes: none (spontaneous)

2. Lactoylglutathione lyase, EC 4.4.1.5
   Reduced glutathione + Methylglyoxal -> (R)-S-Lactoylglutathione  (cytosol)
   Genes: WP_036273537.1 or WP_036277506.1

3. Hydroxyacylglutathione hydrolase, EC 3.1.2.6
   H2O + (R)-S-Lactoylglutathione -> Reduced glutathione + H+ + D-Lactate  (cytosol)
   Genes: WP_036273033.1